# Cysteine and methionine metabolism - Polaribacter huanghezhanensis
KEGG pathway phg00270
Organism: Polaribacter huanghezhanensis (Prokaryotes > Bacteria > Bacteroidota > Polaribacter)
The steps and any description are KEGG's general ones. This genome's genes are matched to them by orthology.
Class: Metabolism > Amino acid metabolism

Cysteine and methionine are sulfur-containing amino acids. Cysteine is synthesized from serine through different pathways in different organism groups. In bacteria and plants, cysteine is converted from serine (via acetylserine) by transfer of hydrogen sulfide. In animals, methionine-derived homocysteine is used as sulfur source and its condensation product with serine (cystathionine) is converted to cysteine. Cysteine is metabolized to pyruvate in multiple routes. Methionine is an essential amino acid, which animals cannot synthesize. In bacteria and plants, methionine is synthesized from aspartate. S-Adenosylmethionine (SAM), synthesized from methionine and ATP, is a methyl group donor in many important transfer reactions including DNA methylation for regulation of gene expression. SAM may also be used to regenerate methionine in the methionine salvage pathway.

Methionine degradation (module M00035, complete in this genome):
1) L-Methionine => S-Adenosyl-L-methionine. Orthophosphate + Diphosphate + S-Adenosyl-L-methionine <=> ATP + L-Methionine + H2O (R00177, EC 2.5.1.6). Catalysed by S-adenosylmethionine synthetase: metK (KCTC32516_01216).
2) S-Adenosyl-L-methionine => S-Adenosyl-L-homocysteine. S-Adenosyl-L-methionine + DNA cytosine <=> S-Adenosyl-L-homocysteine + 5-Methylcytosine in DNA (R04858, EC 2.1.1.37). Catalysed by DNA (cytosine-5)-methyltransferase 1: hhaIM (KCTC32516_02351), hpaIIM (KCTC32516_02320).
3) S-Adenosyl-L-homocysteine => L-Homocysteine. S-Adenosyl-L-homocysteine + H2O <=> Adenosine + L-Homocysteine (R00192, EC 3.13.2.1). Catalysed by adenosylhomocysteinase: ahcY (KCTC32516_01107).
4) L-Serine + L-Homocysteine => L-Cystathionine. L-Serine + L-Homocysteine <=> L-Cystathionine + H2O (R01290, EC 4.2.1.22). Catalysed by cystathionine beta-synthase: cbs_1 (KCTC32516_01819), cbs_2 (KCTC32516_02337).

Methionine biosynthesis, aspartate => homoserine => methionine (module M00017, partly present):
1) L-Aspartate => 4-Phospho-L-aspartate. ATP + L-Aspartate <=> ADP + 4-Phospho-L-aspartate (R00480, EC 2.7.2.4). Catalysed by aspartate kinase: thrA_1 (KCTC32516_00694), lysC (KCTC32516_00824); bifunctional aspartokinase / homoserine dehydrogenase 1: thrA_2 (KCTC32516_01218).
2) 4-Phospho-L-aspartate => L-Aspartate 4-semialdehyde. L-Aspartate 4-semialdehyde + Orthophosphate + NADP+ <=> 4-Phospho-L-aspartate + NADPH + H+ (R02291, EC 1.2.1.11). Catalysed by aspartate-semialdehyde dehydrogenase: asd (KCTC32516_00806).
3) L-Aspartate 4-semialdehyde <=> L-Homoserine. L-Homoserine + NAD+ <=> L-Aspartate 4-semialdehyde + NADH + H+ (R01773, EC 1.1.1.3). Catalysed by bifunctional aspartokinase / homoserine dehydrogenase 1: thrA_2. Alternatively: L-Homoserine + NADP+ <=> L-Aspartate 4-semialdehyde + NADPH + H+ (R01775, EC 1.1.1.3). Catalysed by bifunctional aspartokinase / homoserine dehydrogenase 1: thrA_2.
4) L-Homoserine <=> O-Succinyl-L-homoserine. Reaction R01777. No gene is listed for this step.
5) O-Succinyl-L-homoserine => L-Cystathionine. Reaction R03260. No gene is listed for this step.
6) From the product of step 3: L-Homoserine => O-Phospho-L-homoserine. Reaction R01771. No gene is listed for this step.
7) O-Phospho-L-homoserine => L-Cystathionine. Reaction R13363. No gene is listed for this step.
8) L-Cystathionine => L-Homocysteine. L-Cystathionine + H2O <=> L-Homocysteine + Ammonia + Pyruvate (R01286, EC 4.4.1.13). Catalysed by cysteine-S-conjugate beta-lyase: metB (KCTC32516_01852), metC (KCTC32516_00479).
9) L-Homocysteine => L-Methionine. 5-Methyltetrahydrofolate + L-Homocysteine <=> Tetrahydrofolate + L-Methionine (R00946, EC 2.1.1.13). Catalysed by 5-methyltetrahydrofolate--homocysteine methyltransferase: metH_2 (KCTC32516_01221), metH_1 (KCTC32516_01220).

Further reactions:
L-Serine <=> O-Acetyl-L-serine. L-Serine + Acetyl-CoA <=> O-Acetyl-L-serine + CoA (R00586, EC 2.3.1.30). Catalysed by serine O-acetyltransferase: cysE (KCTC32516_01886).
L-Methionine => Methanethiol. L-Methionine + H2O <=> Methanethiol + Ammonia + 2-Oxobutanoate (R00654, EC 4.4.1.11). Catalysed by methionine-gamma-lyase: mgl_3 (KCTC32516_01237).
Methanethiol => L-Methionine. O-Acetyl-L-homoserine + Methanethiol <=> L-Methionine + Acetate (R00651, EC 2.5.1.49). Catalysed by O-acetylhomoserine (thiol)-lyase: mgl_1 (KCTC32516_01217).
O-Acetyl-L-homoserine => L-Homocysteine. O-Acetyl-L-homoserine + Hydrogen sulfide <=> L-Homocysteine + Acetate (R01287, EC 2.5.1.49). Catalysed by O-acetylhomoserine (thiol)-lyase: mgl_1.
O-Acetyl-L-homoserine => L-Homocysteine. O-Acetyl-L-homoserine + Thiosulfate + Thioredoxin + H+ <=> L-Homocysteine + Sulfite + Thioredoxin disulfide + Acetate (R02026). Catalysed by O-acetylhomoserine (thiol)-lyase: mgl_1.
2-Oxobutanoate <=> (S)-2-Aminobutanoate. (S)-2-Aminobutanoate + 2-Oxoglutarate <=> 2-Oxobutanoate + L-Glutamate (R10991, EC 2.6.1.42). Catalysed by branched-chain amino acid aminotransferase: ilvK (KCTC32516_01286), pabC (KCTC32516_02181).
O-Succinyl-L-homoserine => L-Homocysteine. O-Succinyl-L-homoserine + Hydrogen sulfide <=> L-Homocysteine + Succinate (R01288, EC 2.5.1.-). Catalysed by O-succinylhomoserine sulfhydrylase: mgl_2 (KCTC32516_01219).
L-Cysteine <=> Pyruvate. L-Cysteine + H2O <=> Hydrogen sulfide + Pyruvate + Ammonia (R00782, EC 4.4.1.13). Catalysed by cysteine-S-conjugate beta-lyase: metB, metC.
L-Cysteine => 3-Sulfino-L-alanine. L-Cysteine + Oxygen <=> 3-Sulfino-L-alanine (R00893, EC 1.13.11.20). Catalysed by cysteine dioxygenase: cdoA (KCTC32516_00146).
3-Sulfino-L-alanine => 3-Sulfinylpyruvate. 3-Sulfino-L-alanine + 2-Oxoglutarate <=> 3-Sulfinylpyruvate + L-Glutamate (R02619, EC 2.6.1.1). Catalysed by aspartate aminotransferase: KCTC32516_02330, KCTC32516_00466.
Mercaptopyruvate => Pyruvate. Mercaptopyruvate + Thioredoxin <=> Hydrogen sulfide + Pyruvate + Thioredoxin disulfide (R03105, EC 2.8.1.2). Catalysed by thiosulfate/3-mercaptopyruvate sulfurtransferase: sseA (KCTC32516_01833).
L-Cysteine <=> Mercaptopyruvate. L-Cysteine + 2-Oxoglutarate <=> Mercaptopyruvate + Glutamate (R00896, EC 2.6.1.1). Catalysed by aspartate aminotransferase: KCTC32516_02330, KCTC32516_00466.
L-Cysteate <=> 3-Sulfopyruvate. L-Cysteate + 2-Oxoglutarate <=> 3-Sulfopyruvate + L-Glutamate (R02433, EC 2.6.1.1). Catalysed by aspartate aminotransferase: KCTC32516_02330, KCTC32516_00466.
L-Cystine => Thiocysteine. L-Cystine + H2O <=> Pyruvate + Ammonia + Thiocysteine (R02408, EC 4.4.1.13). Catalysed by cysteine-S-conjugate beta-lyase: metB, metC.
L-Serine => Dehydroalanine. L-Serine <=> Dehydroalanine + H2O (R00590, EC 4.3.1.17). Catalysed by L-serine dehydratase: sdaA (KCTC32516_00133).
O-Phospho-L-serine <=> 3-Phosphonooxypyruvate. O-Phospho-L-serine + 2-Oxoglutarate <=> 3-Phosphonooxypyruvate + L-Glutamate (R04173, EC 2.6.1.52). Catalysed by phosphoserine aminotransferase: serC (KCTC32516_01928).
3-Phosphonooxypyruvate <=> 3-Phospho-D-glycerate. 3-Phospho-D-glycerate + NAD+ <=> 3-Phosphonooxypyruvate + NADH + H+ (R01513, EC 1.1.1.95). Catalysed by D-3-phosphoglycerate dehydrogenase / 2-oxoglutarate reductase: KCTC32516_01927, serA (KCTC32516_00174), KCTC32516_00691.
L-Methionine S-oxide => L-Methionine. L-Methionine + Thioredoxin disulfide + H2O <=> L-Methionine S-oxide + Thioredoxin (R02025, EC 1.8.4.14). Catalysed by L-methionine (R)-S-oxide reductase: msrC (KCTC32516_00325).
(2R)-3-Sulfolactate <=> 3-Sulfopyruvate. (2R)-3-Sulfolactate + NAD+ <=> 3-Sulfopyruvate + NADH + H+ (R07136, EC 1.1.1.37). Catalysed by malate dehydrogenase: mdh (KCTC32516_00293).

Compounds on the reference map, across all species:
S-Adenosyl-L-methionine; S-Adenosyl-L-homocysteine; Pyruvate; L-Alanine; L-Aspartate; Glutathione; Sulfate; L-Serine; L-Methionine; Sulfite; L-Cysteine; 2-Oxobutanoate; L-Homocysteine; 5'-Methylthioadenosine; 3-Phospho-D-glycerate; L-Homoserine; Hydrogen sulfide; Methanethiol; L-Aspartate 4-semialdehyde; L-Cystine; L-Cysteate; 3-Sulfino-L-alanine; D-Cysteine; Mercaptopyruvate; O-Acetyl-L-serine; O-Phospho-L-serine; O-Acetyl-L-homoserine; O-Succinyl-L-homoserine; S-Adenosylmethioninamine; 4-Methylthio-2-oxobutanoic acid; 1-Aminocyclopropane-1-carboxylate; L-Homocystine; Thiocysteine; Dehydroalanine; L-Cystathionine; (S)-2-Aminobutanoate; L-Methionine S-oxide; 4-Phospho-L-aspartate; 5-Methylthio-D-ribose; N-Formylmethionine; 3-Phosphonooxypyruvate; S-Inosyl-L-homocysteine; S-Ribosyl-L-homocysteine; S-Methyl-5-thio-D-ribose 1-phosphate; S-Methyl-5-thio-D-ribulose 1-phosphate; Nicotianamine; Aminoacyl-L-methionine; S-Glutathionyl-L-cysteine; 3-Sulfinylpyruvate; 3-Sulfopyruvate; 3-Mercaptolactate; S-Sulfo-L-cysteine; Ethylene; 3-(Methylthio)propanoate; Sulfur dioxide; 1-Deoxy-D-xylulose 5-phosphate; HSO3-; (S)-3-Sulfolactate; (2R)-3-Sulfolactate; 1,2-Dihydroxy-5-(methylthio)pent-1-en-3-one; 2,3-Diketo-5-methylthiopentyl-1-phosphate; 2-Hydroxy-3-keto-5-methylthiopentenyl-1-phosphate; N-Acyl-L-homoserine lactone; 5'-S-Methyl-5'-thioinosine; gamma-L-Glutamyl-L-2-aminobutyrate; Ophthalmate; S-Methyl-1-thio-D-xylulose 5-phosphate

Modules complete in this genome:
Methionine degradation (M00035)

Related pathways:
Glycolysis / Gluconeogenesis; Alanine, aspartate and glutamate metabolism; Glycine, serine and threonine metabolism; Valine, leucine and isoleucine biosynthesis; Taurine and hypotaurine metabolism; Glutathione metabolism; Pyruvate metabolism; Propanoate metabolism; Pantothenate and CoA biosynthesis; Terpenoid backbone biosynthesis; Sulfur metabolism
